Cell cycle organisation > mitosis and meiosis > meiotic recombination > meiotic double strand break initiation > accessory protein (PRD3/PAIR1)
Brassica oleracea, MapMan bin assignment (PLAZA 5.0)

Identifier: 13.3.5.2.4
Parent bin: Cell cycle organisation > mitosis and meiosis > meiotic recombination > meiotic double strand break initiation

Genes assigned to this bin (2):
- BolC5t28826H
- BolC7t43677H
